Photosynthesis > photophosphorylation > photosystem II > assembly
Oryza sativa ssp. japonica, MapMan bin assignment (PLAZA 5.0)

Identifier: 1.1.1.3
Parent bin: Photosynthesis > photophosphorylation > photosystem II
Child terms with annotated genes: Photosynthesis > photophosphorylation > photosystem II > assembly > assembly factor (Psb29) (1); Photosynthesis > photophosphorylation > photosystem II > assembly > assembly factor (Psb32) (1); Photosynthesis > photophosphorylation > photosystem II > assembly > stabilizing factor (Psb33) (1); Photosynthesis > photophosphorylation > photosystem II > assembly > assembly factor (PAM68) (2); Photosynthesis > photophosphorylation > photosystem II > assembly > assembly factor (RBD1) (1); Photosynthesis > photophosphorylation > photosystem II > assembly > chaperone-like assembly factor (SCO2/CYO1) (1); Photosynthesis > photophosphorylation > photosystem II > assembly > assembly factor (TerC) (1); Photosynthesis > photophosphorylation > photosystem II > assembly > assembly factor (LTO1) (1); Photosynthesis > photophosphorylation > photosystem II > assembly > psbA-translation activator (HCF173) (2); Photosynthesis > photophosphorylation > photosystem II > assembly > psbJ/psbN-translation activator (LPE1) (1); Photosynthesis > photophosphorylation > photosystem II > assembly > thioredoxin (TRX-M) (4); Photosynthesis > photophosphorylation > photosystem II > assembly > LHCII-stabilizing factor  (SEP3) (1); Photosynthesis > photophosphorylation > photosystem II > assembly > membrane fusion protein (VIPP) (1); Photosynthesis > photophosphorylation > photosystem II > assembly > thylakoid biogenesis factor (CPSFL1) (1); Photosynthesis > photophosphorylation > photosystem II > assembly > protein-folding catalyst (FKBP20-2) (1); Photosynthesis > photophosphorylation > photosystem II > assembly > assembly factor (LPA3) (1); Photosynthesis > photophosphorylation > photosystem II > assembly > assembly factor (HCF106) (1); Photosynthesis > photophosphorylation > photosystem II > assembly > assembly factor (HCF136) (1); Photosynthesis > photophosphorylation > photosystem II > assembly > assembly factor (HCF243) (1); Photosynthesis > photophosphorylation > photosystem II > assembly > HCF244-OHP assembly factor complex (4); Photosynthesis > photophosphorylation > photosystem II > assembly > regulatory protein (Psb27) (1); Photosynthesis > photophosphorylation > photosystem II > assembly > regulatory protein (Psb28) (1)

Photosynthesis > photophosphorylation > photosystem II > assembly > assembly factor (Psb29) (1):
- LOC4343584 (protein THYLAKOID FORMATION1, chloroplastic-like)

Photosynthesis > photophosphorylation > photosystem II > assembly > assembly factor (Psb32) (1):
- LOC4338729 (UPF0603 protein Os05g0401100, chloroplastic-like)

Photosynthesis > photophosphorylation > photosystem II > assembly > stabilizing factor (Psb33) (1):
- LOC4350172 (uncharacterized LOC4350172)

Photosynthesis > photophosphorylation > photosystem II > assembly > assembly factor (PAM68) (2):
- LOC4349221 (protein PAM68, chloroplastic)
- LOC9267628 (glutathione S-transferase T3)

Photosynthesis > photophosphorylation > photosystem II > assembly > assembly factor (RBD1) (1):
LOC4345270

Photosynthesis > photophosphorylation > photosystem II > assembly > chaperone-like assembly factor (SCO2/CYO1) (1):
LOC4347271

Photosynthesis > photophosphorylation > photosystem II > assembly > assembly factor (TerC) (1):
LOC4337651

Photosynthesis > photophosphorylation > photosystem II > assembly > assembly factor (LTO1) (1):
- LOC4331512 (thiol-disulfide oxidoreductase LTO1)

Photosynthesis > photophosphorylation > photosystem II > assembly > psbA-translation activator (HCF173) (2):
LOC4328240, LOC4341998

Photosynthesis > photophosphorylation > photosystem II > assembly > psbJ/psbN-translation activator (LPE1) (1):
LOC4351990

Photosynthesis > photophosphorylation > photosystem II > assembly > thioredoxin (TRX-M) (4):
LOC9270732, LOC4330107, LOC4336484, LOC9270622

Photosynthesis > photophosphorylation > photosystem II > assembly > LHCII-stabilizing factor  (SEP3) (1):
LOC4328151

Photosynthesis > photophosphorylation > photosystem II > assembly > membrane fusion protein (VIPP) (1):
VIPP1

Photosynthesis > photophosphorylation > photosystem II > assembly > thylakoid biogenesis factor (CPSFL1) (1):
- LOC4329168 (uncharacterized LOC4329168)

Photosynthesis > photophosphorylation > photosystem II > assembly > protein-folding catalyst (FKBP20-2) (1):
LOC4343267

Photosynthesis > photophosphorylation > photosystem II > assembly > assembly factor (LPA3) (1):
- LOC4328085 (protein LPA3)

Photosynthesis > photophosphorylation > photosystem II > assembly > assembly factor (HCF106) (1):
LOC4350785

Photosynthesis > photophosphorylation > photosystem II > assembly > assembly factor (HCF136) (1):
LOC107275792

Photosynthesis > photophosphorylation > photosystem II > assembly > assembly factor (HCF243) (1):
- LOC4340984 (uncharacterized LOC4340984)

Photosynthesis > photophosphorylation > photosystem II > assembly > HCF244-OHP assembly factor complex (4):
- LOC4338307 (light-harvesting complex-like protein OHP1, chloroplastic)
- LOC4346272 (protein HIGH CHLOROPHYLL FLUORESCENCE PHENOTYPE 244, chloroplastic)
- LOC4352215 (light-harvesting complex-like protein OHP1, chloroplastic)
- LOC4324453 (light-harvesting complex-like protein OHP2, chloroplastic)

Photosynthesis > photophosphorylation > photosystem II > assembly > regulatory protein (Psb27) (1):
LOC4332745

Photosynthesis > photophosphorylation > photosystem II > assembly > regulatory protein (Psb28) (1):
- LOC4326537 (photosystem II reaction center PSB28 protein, chloroplastic-like)
